MapMan bin: Cell wall organisation > cutin and suberin > cuticular lipid formation > fatty acyl omega-hydroxylase (CYP86A)
Species: Utricularia gibba
Database: MapMan bin assignment (PLAZA 5.0)
Identifier: 21.9.1.1
Parent bin: Cell wall organisation > cutin and suberin > cuticular lipid formation

Genes assigned to this bin (4):
unitig_0.g1139, unitig_749.g13785, unitig_61.g26269, unitig_26.g9739
